# Nucleotide excision repair - Candidatus Vallotia laricis
KEGG pathway vla03420
Organism: Candidatus Vallotia laricis (Prokaryotes > Bacteria > Betaproteobacteria > Vallotiella)
The steps and any description are KEGG's general ones. This genome's genes are matched to them by orthology.
Class: Genetic Information Processing > Replication and repair

[Genes]
* mfd (GKR41_00390): Transcription-repair-coupling factor [K03723; EC 5.6.2.4]
* uvrD (GKR41_00536): DNA helicase II [K03657; EC 5.6.2.4]
* polA (GKR41_00532): DNA polymerase I [K02335; EC 2.7.7.7]
* ligA (GKR41_00434): DNA ligase [K01972; EC 6.5.1.2]
